L-methionine biosynthesis via salvage pathway in Aureliella helgolandensis

Class: Amino-acid biosynthesis. Proteins placed by automatic annotation (unreviewed entries).

Sub-pathway: L-methionine from S-methyl-5-thio-alpha-D-ribose 1-phosphate
Step 1 of 6: S-methyl-5-thioribose-1-phosphate isomerase (EC 5.3.1.23). Genes: mtnA (Q31a_46670, A0A518GCG6)
  5-(methylsulfanyl)-alpha-D-ribose 1-phosphate = 5-(methylsulfanyl)-D-ribulose 1-phosphate [RHEA:19989]
Step 2 of 6: methylthioribulose 1-phosphate dehydratase (EC 4.2.1.109). Genes: mtnB_2 (Q31a_57910, A0A518GFM9)
  5-(methylsulfanyl)-D-ribulose 1-phosphate = 5-methylsulfanyl-2,3-dioxopentyl phosphate + H2O [RHEA:15549]
Step 3 of 6: acireductone synthase (EC 3.1.3.77). Genes: mtnC (Q31a_57970, A0A518GFU0)
  5-methylsulfanyl-2,3-dioxopentyl phosphate + H2O = 1,2-dihydroxy-5-(methylsulfanyl)pent-1-en-3-one + phosphate [RHEA:21700]
Step 5 of 6: acireductone dioxygenase (Fe(2+)-requiring) (EC 1.13.11.54); acireductone dioxygenase (Ni(2+)-requiring) (EC 1.13.11.53). Genes: mtnD (Q31a_57960, A0A518GFS0)
  1,2-dihydroxy-5-(methylsulfanyl)pent-1-en-3-one + O2 = 4-methylsulfanyl-2-oxobutanoate + formate + 2 H(+) [RHEA:24504]
  1,2-dihydroxy-5-(methylsulfanyl)pent-1-en-3-one + O2 = 3-(methylsulfanyl)propanoate + CO + formate + 2 H(+) [RHEA:14161]
